Organism: Micromonospora mirobrigensis. Proteins placed by automatic annotation (unreviewed entries).

Sub-pathway: L-glutamate 5-semialdehyde from L-glutamate
Step 1 of 2: glutamate 5-kinase (EC 2.7.2.11). Genes: proB (GA0070564_103656, A0A1C4Y9R3)
  L-glutamate + ATP = L-glutamyl 5-phosphate + ADP [RHEA:14877]
Step 2 of 2: glutamate-5-semialdehyde dehydrogenase (EC 1.2.1.41). Genes: proA (GA0070564_103657, A0A1C4Y9S0)
  L-glutamate 5-semialdehyde + phosphate + NADP(+) = L-glutamyl 5-phosphate + NADPH + H(+) [RHEA:19541]

Sub-pathway: L-proline from L-glutamate 5-semialdehyde
Step 1 of 1: pyrroline-5-carboxylate reductase (EC 1.5.1.2). Genes: proC (GA0070564_10857, A0A1C5A7D7)
  L-proline + NAD(+) = (S)-1-pyrroline-5-carboxylate + NADH + 2 H(+) [RHEA:14105]
  L-proline + NADP(+) = (S)-1-pyrroline-5-carboxylate + NADPH + 2 H(+) [RHEA:14109]

Not placed at a step:
Other members. Genes: GA0070564_103286 (A0A1C4XRU2)

Pathway: L-proline biosynthesis (amino-acid biosynthesis) in Micromonospora mirobrigensis.
